GMP biosynthesis in Paraburkholderia sprentiae WSM5005

Class: Purine metabolism. Proteins placed by automatic annotation (unreviewed entries).

Sub-pathway: GMP from XMP (L-Gln route)
Step 1 of 1: GMP synthase (glutamine-hydrolyzing) (EC 6.3.5.2). Genes: guaA (BJG93_03710, A0A1I9YE64)
  XMP + L-glutamine + ATP + H2O = GMP + L-glutamate + AMP + diphosphate + 2 H(+) [RHEA:11680]
